Gluconeogenesis in Parafrankia soli

Class: Carbohydrate biosynthesis. Proteins placed by automatic annotation (unreviewed entries).

Member: phosphoenolpyruvate carboxykinase (GTP) (EC 4.1.1.32). Genes: pckG (BBK14_32055, A0A1S1R724), pckG (BBK14_00605, A0A1S1RLX4)
  oxaloacetate + GTP = phosphoenolpyruvate + GDP + CO2 [RHEA:10388]
Member: fructose-bisphosphatase (EC 3.1.3.11). Genes: BBK14_00700 (A0A1S1RME8)
  beta-D-fructose 1,6-bisphosphate + H2O = beta-D-fructose 6-phosphate + phosphate [RHEA:11064]
Member: pyruvate, water dikinase (EC 2.7.9.2). Genes: BBK14_27805 (A0A1S1PGY1)
  pyruvate + ATP + H2O = phosphoenolpyruvate + AMP + phosphate + 2 H(+) [RHEA:11364]
Member: glucose-6-phosphate isomerase (EC 5.3.1.9). Genes: pgi (BBK14_04990, A0A1S1PZU6)
  alpha-D-glucose 6-phosphate = beta-D-fructose 6-phosphate [RHEA:11816]
Member: triose-phosphate isomerase (EC 5.3.1.1). Genes: tpiA (BBK14_05585, A0A1S1PNU3)
  D-glyceraldehyde 3-phosphate = dihydroxyacetone phosphate [RHEA:18585]
Member: pyruvate carboxylase (EC 6.4.1.1). Genes: BBK14_20685 (A0A1S1Q2Z1)
  hydrogencarbonate + pyruvate + ATP = oxaloacetate + ADP + phosphate + H(+) [RHEA:20844]
